One subsystem of EMBL GEMs Aquamicrobium defluvii W13Z1, a genome-scale metabolic model of Aquamicrobium defluvii W13Z1: 16 reactions and 12 genes.
The model file names no subsystems; reactions are grouped by the subsystem or pathway that their identifiers have in BiGG, VMH, KEGG or MetaCyc, so a group may be only a fragment of its pathway.

1. Lysine oxygenase, EC 1.13.12.2
   L-Lysine + O2 -> CO2 + H+ + H2O + 5-Aminopentanamide  (cytosol)

2. APENTAMAH, EC 3.5.1.30
   H2O + 5-Aminopentanamide -> 5-Aminopentanoate + Ammonia  (cytosol)
   Genes: WP_051520751.1

3. 5-aminopentanoate:2-oxoglutarate aminotransferase, EC 2.6.1.48
   2-Oxoglutarate + 5-Aminopentanoate <-> L-Glutamate + 5-Oxopentanoate  (cytosol)
   Genes: WP_084496593.1

4. 2 aminoadipate transaminase, EC 2.6.1.39
   L-Glutamate + 2 Oxoadipate <-> 2-Oxoglutarate + L 2 Aminoadipate  (cytosol)

5. D Lysine2 oxoglutarate aminotransferase
   2-Oxoglutarate + D-Lysine <-> D-Glutamate + 6-Amino-2-oxohexanoate  (cytosol)

6. PPD2CSPp spontaneous cyclization reaction
   6-Amino-2-oxohexanoate <-> H2O + Delta1-Piperideine-2-carboxylate  (cytosol)

7. L PipecolateNADP 2 oxidoreductase, EC 1.5.1.21
   H+ + NADPH + Delta1-Piperideine-2-carboxylate -> NADP+ + L-Pipecolate  (cytosol)
   Genes: WP_035027738.1

8. L Pipecolateoxygen 1 6 oxidoreductase, EC 1.5.3.7
   O2 + L-Pipecolate -> H+ + Hydrogen peroxide + 2,3,4,5-Tetrahydropyridine-2-carboxylate  (cytosol)
   Genes: WP_035031203.1

9. AAPSAS, EC 1.2.1.31, 1.4.1.18
   H+ + H2O + 2,3,4,5-Tetrahydropyridine-2-carboxylate <-> L 2 Aminoadipate 6 semialdehyde  (cytosol)

10. L-aminoadipate-semialdehyde dehydrogenase (NADH), EC 1.2.1.31
   H2O + NAD+ + L 2 Aminoadipate 6 semialdehyde -> 2 H+ + NADH + L 2 Aminoadipate  (cytosol)
   Genes: WP_035028543.1

11. Glutarate-semialdehyde:NAD+ oxidoreductase, EC 1.2.1.20
   H2O + NAD+ + 5-Oxopentanoate -> 2 H+ + NADH + Glutarate  (cytosol)
   Genes: WP_035023732.1 or WP_035024492.1 or WP_035028218.1

12. Glutaryl-CoA synthetase, EC 6.2.1.6
   ATP + CoA + Glutarate -> ADP + Phosphate + Glutaryl-CoA  (cytosol)
   Genes: WP_035027294.1

13. Glutaryl-CoA dehydrogenase (citosol), EC 1.3.99.7
   FAD + H+ + Glutaryl-CoA -> Crotonoyl-CoA + CO2 + FADH2  (cytosol)
   Genes: WP_035028452.1

14. Lysine racemase, EC 5.1.1.9
   L-Lysine <-> D-Lysine  (cytosol)

15. 2 Oxoadipatelipoamde 2 oxidoreductase decarboxylating and acceptor succinylating, EC 1.2.4.2
   H+ + 2 Oxoadipate + Lipoamide -> CO2 + S-Glutaryldihydrolipoamide  (cytosol)
   Genes: WP_035027290.1

16. Glutaryl CoAdihydrolipoamide S succinyltransferase, EC 2.3.1.61
   CoA + S-Glutaryldihydrolipoamide -> Dihydrolipoamide + Glutaryl-CoA  (cytosol)
   Genes: WP_035027292.1

Subsystem: Lysine metabolism